Phenylalanine, tyrosine and tryptophan biosynthesis in Aeromonas bestiarum
Subsystem of Aeromonas_bestiarum_S14_bc14__testmultiplegenomes_RAST_fbamodel_SEED_model (TheMEMOLab/SalmonMicrobialGenomeAtlas_SMGA), a genome-scale metabolic model of Aeromonas bestiarum. It holds 19 reactions and 18 genes.
The model file names no subsystems; reactions are grouped by the subsystem or pathway that their identifiers have in BiGG, VMH, KEGG or MetaCyc, so a group may be only a fragment of its pathway.

1. ATP:shikimate 3-phosphotransferase, EC 2.7.1.71
   ATP + Shikimate → ADP + H+ + 3-phosphoshikimate  (cytosol_0)
   Genes: Aeromonas_bestiarum_S14_bc14__testmultiplegenomes.RAST.CDS.3921

2. Phosphoenolpyruvate 3 phosphoshikimate 5 O 1 carboxyvinyl transferase, EC 2.5.1.19
   Phosphoenolpyruvate + 3-phosphoshikimate ⇌ Phosphate + 5-O--1-Carboxyvinyl-3-phosphoshikimate  (cytosol_0)
   Genes: Aeromonas_bestiarum_S14_bc14__testmultiplegenomes.RAST.CDS.2323 or Aeromonas_bestiarum_S14_bc14__testmultiplegenomes.RAST.CDS.2598

3. 5 O 1 Carboxyvinyl 3 phosphoshikimate phosphate lyase chorismate forming, EC 4.2.3.5
   5-O--1-Carboxyvinyl-3-phosphoshikimate → Phosphate + Chorismate  (cytosol_0)
   Genes: Aeromonas_bestiarum_S14_bc14__testmultiplegenomes.RAST.CDS.2944

4. Chorismate pyruvate-lyase (amino-accepting), EC 4.1.3.27
   L-Glutamine + Chorismate → Pyruvate + L-Glutamate + H+ + Anthranilate  (cytosol_0)
   Genes: Aeromonas_bestiarum_S14_bc14__testmultiplegenomes.RAST.CDS.3650 and Aeromonas_bestiarum_S14_bc14__testmultiplegenomes.RAST.CDS.3649

5. N 5 Phospho D ribosylanthranilate pyrophosphate phosphoribosyl transferase, EC 2.4.2.18
   Anthranilate + PRPP → PPi + H+ + N-5-phosphoribosyl-anthranilate  (cytosol_0)
   Genes: Aeromonas_bestiarum_S14_bc14__testmultiplegenomes.RAST.CDS.3651

6. N-(5-Phospho-beta-D-ribosyl)anthranilate ketol-isomerase, EC 5.3.1.24
   N-5-phosphoribosyl-anthranilate ⇌ 1-(2-carboxyphenylamino)-1-deoxyribulose 5-phosphate  (cytosol_0)
   Genes: Aeromonas_bestiarum_S14_bc14__testmultiplegenomes.RAST.CDS.3652

7. 1 2 Carboxyphenylamino 1 deoxy D ribulose 5 phosphate carboxy lyasecyclizing, EC 4.1.1.48
   H+ + 1-(2-carboxyphenylamino)-1-deoxyribulose 5-phosphate → H2O + CO2 + Indoleglycerol phosphate  (cytosol_0)
   Genes: Aeromonas_bestiarum_S14_bc14__testmultiplegenomes.RAST.CDS.3652

8. 1S 2R 1 C indol 3 ylglycerol 3 phosphate D glyceraldehyde 3 phosphate lyase, EC 4.1.2.8, 4.2.1.20
   Indoleglycerol phosphate ⇌ Glyceraldehyde3-phosphate + indol  (cytosol_0)
   Genes: Aeromonas_bestiarum_S14_bc14__testmultiplegenomes.RAST.CDS.3653 and Aeromonas_bestiarum_S14_bc14__testmultiplegenomes.RAST.CDS.3654

9. L serine hydro lyase adding indole L tryptophan forming, EC 4.2.1.122, 4.2.1.20
   L-Serine + indol → H2O + L-Tryptophan  (cytosol_0)
   Genes: Aeromonas_bestiarum_S14_bc14__testmultiplegenomes.RAST.CDS.3653 and Aeromonas_bestiarum_S14_bc14__testmultiplegenomes.RAST.CDS.3654

10. Chorismate pyruvatemutase, EC 5.4.99.5
   Chorismate → Prephenate  (cytosol_0)
   Genes: (Aeromonas_bestiarum_S14_bc14__testmultiplegenomes.RAST.CDS.1659 or Aeromonas_bestiarum_S14_bc14__testmultiplegenomes.RAST.CDS.2323) or Aeromonas_bestiarum_S14_bc14__testmultiplegenomes.RAST.CDS.1659

11. Prephenate:NAD+ oxidoreductase(decarboxylating), EC 1.3.1.12
   NAD + Prephenate → NADH + CO2 + p-hydroxyphenylpyruvate  (cytosol_0)
   Genes: Aeromonas_bestiarum_S14_bc14__testmultiplegenomes.RAST.CDS.2323 or Aeromonas_bestiarum_S14_bc14__testmultiplegenomes.RAST.CDS.2598

12. Prephenate:NADP+ oxidoreductase(decarboxylating), EC 1.3.1.13
   NADP + Prephenate → NADPH + CO2 + p-hydroxyphenylpyruvate  (cytosol_0)
   Genes: Aeromonas_bestiarum_S14_bc14__testmultiplegenomes.RAST.CDS.2323

13. prephenate hydro lyase decarboxylating phenylpyruvate forming, EC 4.2.1.51, 4.2.1.91
   H+ + Prephenate → H2O + CO2 + Phenylpyruvate  (cytosol_0)
   Genes: (Aeromonas_bestiarum_S14_bc14__testmultiplegenomes.RAST.CDS.2323 or Aeromonas_bestiarum_S14_bc14__testmultiplegenomes.RAST.CDS.1659) or Aeromonas_bestiarum_S14_bc14__testmultiplegenomes.RAST.CDS.1659

14. chorismate pyruvate lyase amino accepting anthranilate forming, EC 4.1.3.27
   NH3 + Chorismate → H2O + Pyruvate + H+ + Anthranilate  (cytosol_0)
   Genes: Aeromonas_bestiarum_S14_bc14__testmultiplegenomes.RAST.CDS.3649 and Aeromonas_bestiarum_S14_bc14__testmultiplegenomes.RAST.CDS.3650

15. Shikimate NADP plus 3 oxidoreductase, EC 1.1.1.25, 1.1.1.282
   NADP + Shikimate ⇌ NADPH + H+ + 3-Dehydroshikimate  (cytosol_0)
   Genes: Aeromonas_bestiarum_S14_bc14__testmultiplegenomes.RAST.CDS.759

16. Phosphoenolpyruvate D erythrose 4 phosphate C 1 carboxyvinyltransferase phosphate hydrolysing 2 carboxy 2 oxoethyl forming, EC 2.5.1.54, 4.1.2.15
   H2O + Phosphoenolpyruvate + D-Erythrose4-phosphate → Phosphate + DAHP  (cytosol_0)
   Genes: Aeromonas_bestiarum_S14_bc14__testmultiplegenomes.RAST.CDS.2599 or Aeromonas_bestiarum_S14_bc14__testmultiplegenomes.RAST.CDS.2322 or Aeromonas_bestiarum_S14_bc14__testmultiplegenomes.RAST.CDS.3722 or Aeromonas_bestiarum_S14_bc14__testmultiplegenomes.RAST.CDS.3403

17. 2 Dehydro 3 deoxy D arabino heptonate 7 phosphate phosphate lyase cyclyzing, EC 4.2.3.4
   DAHP → Phosphate + 5-Dehydroquinate  (cytosol_0)
   Genes: Aeromonas_bestiarum_S14_bc14__testmultiplegenomes.RAST.CDS.3920

18. 3-Dehydroquinate hydro-lyase, EC 4.2.1.10
   5-Dehydroquinate → H2O + 3-Dehydroshikimate  (cytosol_0)
   Genes: Aeromonas_bestiarum_S14_bc14__testmultiplegenomes.RAST.CDS.4073

19. L-arogenate:NAD+ oxidoreductase, EC 1.3.1.43, 1.3.1.79
   NAD + Pretyrosine → NADH + CO2 + L-Tyrosine  (cytosol_0)
   Genes: Aeromonas_bestiarum_S14_bc14__testmultiplegenomes.RAST.CDS.2323